Pathway: RNA polymerase - Bacteroides uniformis
KEGG pathway bun03020
Organism: Bacteroides uniformis (Prokaryotes > Bacteria > Bacteroidota > Bacteroides)
Derived from the reference map by orthology, which does not show that the pathway is active here.
Class: Genetic Information Processing > Transcription

## Genes
- rpoB (Bun01g_11310): DNA-directed RNA polymerase subunit beta [K03043; EC 2.7.7.6]
- rpoC (Bun01g_11320): DNA-directed RNA polymerase subunit beta' [K03046; EC 2.7.7.6]
- rpoA (Bun01g_11640): DNA-directed RNA polymerase subunit alpha [K03040; EC 2.7.7.6]
